Pathway: Oxidative phosphorylation - Glaesserella sp. 15-184
KEGG pathway gle00190
Organism: Glaesserella sp. 15-184 (Prokaryotes > Bacteria > other Gammaproteobacteria > Glaesserella)
Derived from the reference map by orthology, which does not show that the pathway is active here.
Only part of this genome's gene assignments is listed here.
Class: Metabolism > Energy metabolism

Reactions
Succinate + Quinone => Fumarate + Hydroquinone. Quinone + Succinate <=> Hydroquinone + Fumarate (R02164, EC 1.3.5.1). Catalysed by succinate dehydrogenase flavoprotein subunit: CJD39_07785; succinate dehydrogenase iron-sulfur subunit: CJD39_07780; succinate dehydrogenase subunit C: CJD39_07775; succinate dehydrogenase subunit D: CJD39_07770.

Other genes on the map
CJD39_00120: cytochrome ubiquinol oxidase subunit I [K00425; EC 7.1.1.7]
CJD39_01510: cytochrome d terminal oxidase subunit 1 [K00425; EC 7.1.1.7]
cydB (CJD39_00125): cytochrome d ubiquinol oxidase subunit II [K00426; EC 7.1.1.7]
cydB (CJD39_01515): cytochrome d ubiquinol oxidase subunit II [K00426; EC 7.1.1.7]
CJD39_10480: inorganic diphosphatase [K01507; EC 3.6.1.1]
CJD39_09125: ATP synthase subunit C [K02110]
atpA (CJD39_09140): F0F1 ATP synthase subunit alpha [K02111; EC 7.1.2.2, 7.2.2.1]
atpD (CJD39_09150): F0F1 ATP synthase subunit beta [K02112; EC 7.1.2.2, 7.2.2.1]
CJD39_09155: F0F1 ATP synthase subunit epsilon [K02114]
CJD39_01065: FAD-dependent oxidoreductase [K03885; EC 1.6.5.9]

Modules complete in this genome
Fumarate reductase, prokaryotes (M00150)
F-type ATPase, prokaryotes and chloroplasts (M00157)
